L-histidine biosynthesis in Mucilaginibacter corticis

Class: Amino-acid biosynthesis. Proteins placed by automatic annotation (unreviewed entries).

Sub-pathway: L-histidine from 5-phospho-alpha-D-ribose 1-diphosphate
Step 1 of 9: ATP phosphoribosyltransferase (EC 2.4.2.17). Genes: hisG (FO440_13835, A0A556MLT5)
  1-(5-phospho-beta-D-ribosyl)-ATP + diphosphate = 5-phospho-alpha-D-ribose 1-diphosphate + ATP [RHEA:18473]
Step 3 of 9: phosphoribosyl-AMP cyclohydrolase (EC 3.5.4.19); phosphoribosyl-ATP diphosphatase (EC 3.6.1.31). Genes: hisI (FO440_13800, A0A556MLY3)
  1-(5-phospho-beta-D-ribosyl)-5'-AMP + H2O = 1-(5-phospho-beta-D-ribosyl)-5-[(5-phospho-beta-D-ribosylamino)methylideneamino]imidazole-4-carboxamide [RHEA:20049]
  1-(5-phospho-beta-D-ribosyl)-ATP + H2O = 1-(5-phospho-beta-D-ribosyl)-5'-AMP + diphosphate + H(+) [RHEA:22828]
Step 4 of 9: 1-(5-phosphoribosyl)-5-[(5-phosphoribosylamino)methylideneamino]imidazole-4-carboxamide isomerase (EC 5.3.1.16). Genes: hisA (FO440_13810, A0A556MLL3)
  1-(5-phospho-beta-D-ribosyl)-5-[(5-phospho-beta-D-ribosylamino)methylideneamino]imidazole-4-carboxamide = 5-[(5-phospho-1-deoxy-D-ribulos-1-ylimino)methylamino]-1-(5-phospho-beta-D-ribosyl)imidazole-4-carboxamide [RHEA:15469]
Step 5 of 9: imidazole glycerol-phosphate synthase (EC 4.3.2.10). Genes: hisF (FO440_13805, A0A556MMF7)
  5-[(5-phospho-1-deoxy-D-ribulos-1-ylimino)methylamino]-1-(5-phospho-beta-D-ribosyl)imidazole-4-carboxamide + L-glutamine = D-erythro-1-(imidazol-4-yl)glycerol 3-phosphate + 5-amino-1-(5-phospho-beta-D-ribosyl)imidazole-4-carboxamide + L-glutamate + H(+) [RHEA:24793]
Step 5 of 9: imidazole glycerol-phosphate synthase (EC 4.3.2.10); glutaminase (EC 3.5.1.2). Genes: hisH (FO440_13815, A0A556MLL2)
  5-[(5-phospho-1-deoxy-D-ribulos-1-ylimino)methylamino]-1-(5-phospho-beta-D-ribosyl)imidazole-4-carboxamide + L-glutamine = D-erythro-1-(imidazol-4-yl)glycerol 3-phosphate + 5-amino-1-(5-phospho-beta-D-ribosyl)imidazole-4-carboxamide + L-glutamate + H(+) [RHEA:24793]
  L-glutamine + H2O = L-glutamate + NH4(+) [RHEA:15889]
Step 6 of 9: imidazoleglycerol-phosphate dehydratase (EC 4.2.1.19); histidinol-phosphatase (EC 3.1.3.15). Genes: hisB (FO440_13820, A0A556MLU0)
  D-erythro-1-(imidazol-4-yl)glycerol 3-phosphate = 3-(imidazol-4-yl)-2-oxopropyl phosphate + H2O [RHEA:11040]
  L-histidinol phosphate + H2O = L-histidinol + phosphate [RHEA:14465]
Step 7 of 9: histidinol-phosphate transaminase (EC 2.6.1.9). Genes: hisC (FO440_13825, A0A556MLP5)
  L-histidinol phosphate + 2-oxoglutarate = 3-(imidazol-4-yl)-2-oxopropyl phosphate + L-glutamate [RHEA:23744]
Step 9 of 9: histidinol dehydrogenase (EC 1.1.1.23). Genes: hisD (FO440_13830, A0A556MLK9)
  L-histidinol + 2 NAD(+) + H2O = L-histidine + 2 NADH + 3 H(+) [RHEA:20641]
